A KEGG organism pathway
Organism: Furfurilactobacillus rossiae (Prokaryotes > Bacteria > Bacilli > Furfurilactobacillus)
The steps and any description are KEGG's general ones. This genome's genes are matched to them by orthology.
Only part of this genome's gene assignments is listed here.

Reactions:
  L-Alanine <=> D-Alanine (R00401, EC 5.1.1.1). Catalysed by alanine racemase: LROSL1_0713.
  D-Alanine => D-Alanyl-D-alanine. ATP + 2 D-Alanine <=> ADP + Orthophosphate + D-Alanyl-D-alanine (R01150, EC 6.3.2.4). Catalysed by D-alanine-D-alanine ligase: LROSL1_1799.
  D-Alanine => O-D-Alanyl-poly(ribitol phosphate). ATP + D-Alanine + Poly(ribitol phosphate) <=> AMP + Diphosphate + O-D-Alanyl-poly(ribitol phosphate) (R02718, EC 6.1.1.13). Catalysed by D-alanine--poly(phosphoribitol) ligase subunit 1: LROSL1_1744; D-alanine--poly(phosphoribitol) ligase subunit 2: LROSL1_1742.
  D-Glutamate => UDP-N-acetylmuramoyl-L-alanyl-D-glutamate. ATP + UDP-N-acetylmuramoyl-L-alanine + D-Glutamate <=> ADP + Orthophosphate + UDP-N-acetylmuramoyl-L-alanyl-D-glutamate (R02783, EC 6.3.2.9). Catalysed by UDP-N-acetylmuramoylalanine--D-glutamate ligase: LROSL1_1682.
  LL-2,6-Diaminoheptanedioate <=> meso-2,6-Diaminoheptanedioate (R02735, EC 5.1.1.7). Catalysed by diaminopimelate epimerase: LROSL1_2375.
  meso-2,6-Diaminoheptanedioate => L-Lysine. meso-2,6-Diaminoheptanedioate <=> L-Lysine + CO2 (R00451, EC 4.1.1.20). Catalysed by diaminopimelate decarboxylase: LROSL1_2373.

The pathway described above: D-Amino acid metabolism - Furfurilactobacillus rossiae
KEGG pathway lros00470
Class: Metabolism > Metabolism of other amino acids
